Organism: Beta vulgaris
Source: MapMan bin assignment (PLAZA 5.0)

Component ILP1 (4):
EL10Ac6g13882, EL10Ac6g14565, EL10Ac8g19592, EL10Ac9g22638

Component STIPL (1):
EL10Ac2g02592

Helicase component Prp43 (1):
EL10As5g23574

MapMan bin: RNA processing > pre-mRNA splicing > spliceosome assembly and disassembly > Intron-Lariat Spliceosome (ILS) complex
Identifier: 16.2.7.3
Parent bin: RNA processing > pre-mRNA splicing > spliceosome assembly and disassembly
Child terms with annotated genes: RNA processing > pre-mRNA splicing > spliceosome assembly and disassembly > Intron-Lariat Spliceosome (ILS) complex > component ILP1 (4); RNA processing > pre-mRNA splicing > spliceosome assembly and disassembly > Intron-Lariat Spliceosome (ILS) complex > component STIPL (1); RNA processing > pre-mRNA splicing > spliceosome assembly and disassembly > Intron-Lariat Spliceosome (ILS) complex > helicase component Prp43 (1)
